Gluconeogenesis in Halonotius terrestris

Class: Carbohydrate biosynthesis. Proteins placed by automatic annotation (unreviewed entries).

Member: glucose-6-phosphate isomerase (EC 5.3.1.9). Genes: pgi (EGH24_08970, A0A8J8P9J7)
  alpha-D-glucose 6-phosphate = beta-D-fructose 6-phosphate [RHEA:11816]
Member: triose-phosphate isomerase (EC 5.3.1.1). Genes: tpiA (EGH24_11090, A0A8J8PB67)
  D-glyceraldehyde 3-phosphate = dihydroxyacetone phosphate [RHEA:18585]
